Organism: Opisthorchis felineus. Proteins placed by automatic annotation (unreviewed entries).

Other members. Genes: CRM22_009453 (A0A4S2LDV8), CRM22_007901 (A0A4S2LED7), CRM22_004633 (A0A4S2M0J4), CRM22_000698 (A0A4S2ME76), CRM22_000577 (A0A4S2MEF1)

Pathway: sphingolipid metabolism (lipid metabolism) in Opisthorchis felineus.
